L-lysine biosynthesis via DAP pathway in Bacillus gobiensis

Class: Amino-acid biosynthesis. Proteins placed by automatic annotation (unreviewed entries).

Sub-pathway: (S)-tetrahydrodipicolinate from L-aspartate
Step 1 of 4: aspartate kinase (EC 2.7.2.4). Genes: AM592_10300 (A0A0M4FXQ7), AM592_05475 (A0A0M4G7Q5), AM592_21200 (A0A0M4GCN3)
  L-aspartate + ATP = 4-phospho-L-aspartate + ADP [RHEA:23776]
Step 2 of 4: aspartate-semialdehyde dehydrogenase (EC 1.2.1.11). Genes: asd (AM592_05470, A0A0M3R9A6)
  L-aspartate 4-semialdehyde + phosphate + NADP(+) = 4-phospho-L-aspartate + NADPH + H(+) [RHEA:24284]
Step 3 of 4: 4-hydroxy-tetrahydrodipicolinate synthase (EC 4.3.3.7). Genes: dapA (AM592_05480, A0A0M4FIJ8), AM592_15545 (A0A0M5JC21)
  L-aspartate 4-semialdehyde + pyruvate = (2S,4S)-4-hydroxy-2,3,4,5-tetrahydrodipicolinate + H2O + H(+) [RHEA:34171]
Step 4 of 4: 4-hydroxy-tetrahydrodipicolinate reductase (EC 1.17.1.8). Genes: dapB (AM592_07150, A0A0M4G896)
  (S)-2,3,4,5-tetrahydrodipicolinate + NADP(+) + H2O = (2S,4S)-4-hydroxy-2,3,4,5-tetrahydrodipicolinate + NADPH + H(+) [RHEA:35331]
  (S)-2,3,4,5-tetrahydrodipicolinate + NAD(+) + H2O = (2S,4S)-4-hydroxy-2,3,4,5-tetrahydrodipicolinate + NADH + H(+) [RHEA:35323]

Sub-pathway: LL-2,6-diaminopimelate from (S)-tetrahydrodipicolinate (acetylase route)
Step 1 of 3: tetrahydrodipicolinate N-acetyltransferase (EC 2.3.1.89). Genes: dapH (AM592_04290, A0A0M5JLA6)
  (S)-2,3,4,5-tetrahydrodipicolinate + acetyl-CoA + H2O = L-2-acetamido-6-oxoheptanedioate + CoA [RHEA:13085]
Step 3 of 3: N-acetyldiaminopimelate deacetylase (EC 3.5.1.47). Genes: AM592_04295 (A0A0M4G7A5)
  N-acetyl-(2S,6S)-2,6-diaminopimelate + H2O = (2S,6S)-2,6-diaminopimelate + acetate [RHEA:20405]

Sub-pathway: DL-2,6-diaminopimelate from LL-2,6-diaminopimelate
Step 1 of 1: diaminopimelate epimerase (EC 5.1.1.7). Genes: dapF (AM592_12110, A0A0M5JA96)
  (2S,6S)-2,6-diaminopimelate = meso-2,6-diaminopimelate [RHEA:15393]

Sub-pathway: L-lysine from DL-2,6-diaminopimelate
Step 1 of 1: diaminopimelate decarboxylase (EC 4.1.1.20). Genes: lysA (AM592_07565, A0A0M4G8E7)
  meso-2,6-diaminopimelate + H(+) = L-lysine + CO2 [RHEA:15101]
